# Pentose and glucuronate interconversions - Candidatus Hydrogenisulfobacillus filiaventi
KEGG pathway hfv00040
Organism: Candidatus Hydrogenisulfobacillus filiaventi (Prokaryotes > Bacteria > Clostridia > Hydrogenisulfobacillus)
The steps and any description are KEGG's general ones. This genome's genes are matched to them by orthology.
Class: Metabolism > Carbohydrate metabolism

Reactions:
- UDP-glucose <=> UDP-glucuronate. UDP-glucose + H2O + 2 NAD+ <=> UDP-glucuronate + 2 NADH + 2 H+ (R00286, EC 1.1.1.22). Catalysed by UDPglucose 6-dehydrogenase: tuaD (R50_0333).
- D-Xylulose <=> D-Xylulose 5-phosphate. ATP + D-Xylulose <=> ADP + D-Xylulose 5-phosphate (R01639, EC 2.7.1.17). Catalysed by xylulokinase: R50_0086.
- D-Glucose 1-phosphate => UDP-glucose. UTP + D-Glucose 1-phosphate <=> Diphosphate + UDP-glucose (R00289, EC 2.7.7.9). Catalysed by UTP--glucose-1-phosphate uridylyltransferase: yngB (R50_2593).
- D-Ribulose 5-phosphate <=> D-Xylulose 5-phosphate (R01529, EC 5.1.3.1). Catalysed by ribulose-phosphate 3-epimerase: rpe (R50_1689).
- D-Ribulose <=> D-Ribulose 5-phosphate. ATP + D-Ribulose <=> ADP + D-Ribulose 5-phosphate (R01526, EC 2.7.1.47). Catalysed by D-ribulokinase: R50_0561.
- D-Ribulose 1-phosphate <=> Glycerone phosphate + Glycolaldehyde (R12696, EC 4.1.2.17). Catalysed by L-fuculose-phosphate aldolase: R50_2767.
